L-methionine degradation II

Organism: Ruegeria pomeroyi DSS-3
Source: RPOM246200Cyc 24.0 (computationally predicted pathway/genome database)

Identifier: PWY-701
Pathway class: L-methionine Degradation
Evidence: computational

Steps:
1. L-methionine => methanethiol + (Z)-2-aminobutenoate + H+ (RXN-14301)
   enzyme: methionine gamma-lyase, encoded by SPO_RS21430
2. (Z)-2-aminobutenoate => 2-iminobutanoate (RXN-15121; spontaneous)
   part of the overall reaction L-cystathionine + H2O => 2-oxobutanoate + L-cysteine + ammonium
   enzyme: cystathionine gamma-lyase, encoded by SPO_RS16940
3. 2-iminobutanoate + H2O + H+ => 2-oxobutanoate + ammonium (EC 3.5.99; RXN-15123; spontaneous)
   part of the overall reaction L-cystathionine + H2O => 2-oxobutanoate + L-cysteine + ammonium
   enzyme: cystathionine gamma-lyase, encoded by SPO_RS16940

Genes (2): SPO_RS21430, SPO_RS16940
